Organism: Ventosimonas gracilis. Proteins placed by automatic annotation (unreviewed entries).

Sub-pathway: S-adenosyl-L-methionine from L-methionine
Step 1 of 1: methionine adenosyltransferase (EC 2.5.1.6). Genes: metK (AXE65_01670, A0A139SV29)
  L-methionine + ATP + H2O = S-adenosyl-L-methionine + phosphate + diphosphate [RHEA:21080]

Pathway: S-adenosyl-L-methionine biosynthesis (amino-acid biosynthesis) in Ventosimonas gracilis.
